Organism: Lotus japonicus
Source: MapMan bin assignment (MapMan store resource 543)

Regulatory factor (2):
lotjagi4g1v0174800 lotjagi4g1v0162000

Regulatory factor (1):
lotjagi4g1v0094300

Regulatory factor (2):
lotjagi4g1v0377200, lotjagi5g1v0355200

MapMan bin: RNA biosynthesis > organelle machinery > RNA polymerase activities > plastid-encoded RNA polymerase (PEP) complex > PEP assembly/activity regulation
Identifier: 15.6.1.2.4
Parent bin: RNA biosynthesis > organelle machinery > RNA polymerase activities > plastid-encoded RNA polymerase (PEP) complex
Child terms with annotated genes: RNA biosynthesis > organelle machinery > RNA polymerase activities > plastid-encoded RNA polymerase (PEP) complex > PEP assembly/activity regulation > regulatory factor (PRIN2) (2); RNA biosynthesis > organelle machinery > RNA polymerase activities > plastid-encoded RNA polymerase (PEP) complex > PEP assembly/activity regulation > regulatory factor (DG1) (1); RNA biosynthesis > organelle machinery > RNA polymerase activities > plastid-encoded RNA polymerase (PEP) complex > PEP assembly/activity regulation > regulatory factor (NCP/RCB) (2)
